Organism: Homo sapiens

Predicted complexes listed under this subunit:
GAL3ST1, CHST8, [this subunit] [hu.MAP]
DSG2, OXA1L, ABCC2, [this subunit] [Havugimana2012]
PLIN3, DSG2, PPP4R2, [this subunit] [Havugimana2012]

Subunit: CHCHD2